Organism: Sedimentisphaera cyanobacteriorum. Proteins placed by automatic annotation (unreviewed entries).

Sub-pathway: L-tryptophan from chorismate
Step 2 of 5: anthranilate phosphoribosyltransferase (EC 2.4.2.18). Genes: trpD2 (L21SP3_00209, A0A1Q2HMG9)
  N-(5-phospho-beta-D-ribosyl)anthranilate + diphosphate = 5-phospho-alpha-D-ribose 1-diphosphate + anthranilate [RHEA:11768]
Step 3 of 5: phosphoribosylanthranilate isomerase (EC 5.3.1.24). Genes: trpF (L21SP3_00207, A0A1Q2HMC5)
  N-(5-phospho-beta-D-ribosyl)anthranilate = 1-(2-carboxyphenylamino)-1-deoxy-D-ribulose 5-phosphate [RHEA:21540]
Step 4 of 5: indole-3-glycerol-phosphate synthase (EC 4.1.1.48). Genes: trpC (L21SP3_00208, A0A1Q2HLW6)
  1-(2-carboxyphenylamino)-1-deoxy-D-ribulose 5-phosphate + H(+) = (1S,2R)-1-C-(indol-3-yl)glycerol 3-phosphate + CO2 + H2O [RHEA:23476]
Step 5 of 5: tryptophan synthase (EC 4.2.1.20). Genes: trpA (L21SP3_00205, A0A1Q2HLI3), trpB_1 (L21SP3_00206, A0A1Q2HM41), trpB_2 (L21SP3_01001, A0A1Q2HPA7)
  (1S,2R)-1-C-(indol-3-yl)glycerol 3-phosphate + L-serine = D-glyceraldehyde 3-phosphate + L-tryptophan + H2O [RHEA:10532]

Pathway: L-tryptophan biosynthesis (amino-acid biosynthesis) in Sedimentisphaera cyanobacteriorum.
